Organism: Flintibacter KGMB00164, genome GCF_008727735.1 (Clostridia); 3 of 8 orthologous groups of one pathway present.

- Pgl, 6-phosphogluconolactonase (COG0363; EC 3.1.1.31): F3I61_RS03410 (WP_020989454.1, 239 aa)
- Rpe, Ribulose-5-phosphate 3-epimerase (COG0036; EC 5.1.3.1): F3I61_RS00400 (WP_151075061.1, 214 aa)
- RpiB, Ribose 5-phosphate isomerase B (COG0698; EC 5.3.1.6): F3I61_RS02305 (WP_008982048.1, 145 aa)
Not found in this genome: Zwf (COG0364), Gnd (COG0362), RpiA (COG0120), TktA (COG0021), TalB (COG0176)

Pathway or system: Pentose phosphate pathway.
